Malonyl-CoA biosynthesis in Rhodothermus marinus DSM 4252

Class: Lipid metabolism. Proteins placed by automatic annotation (unreviewed entries).

Sub-pathway: malonyl-CoA from acetyl-CoA
Step 1 of 1: biotin carboxylase (EC 6.3.4.14). Genes: Rmar_0675 (D0MFP6)
  N(6)-biotinyl-L-lysyl-[protein] + hydrogencarbonate + ATP = N(6)-carboxybiotinyl-L-lysyl-[protein] + ADP + phosphate + H(+) [RHEA:13501]
Step 1 of 1: acetyl-CoA carboxytransferase (EC 2.1.3.15). Genes: accA (Rmar_0219, D0MDD2), accD (Rmar_2257, D0MDZ2)
  N(6)-carboxybiotinyl-L-lysyl-[protein] + acetyl-CoA = N(6)-biotinyl-L-lysyl-[protein] + malonyl-CoA [RHEA:54728]
